Naphthalene degradation in Brachybacterium epidermidis
Subsystem of 2781983.3 (emmamglass/ProbioticsAndWomensHealth), a genome-scale metabolic model of Brachybacterium epidermidis. It holds 5 reactions and 5 genes.
The model file names no subsystems; reactions are grouped by the subsystem or pathway that their identifiers have in BiGG, VMH, KEGG or MetaCyc, so a group may be only a fragment of its pathway.
The model names genes by KEGG entries, such as bsm:BSM4216_0410. These are probably homologs, not this organism's own genes.

1. Alcohol:Nad+ Oxidoreductase, EC 1.1.1.1
   (2-Naphthyl)methanol + NAD ⇌ 2-Naphthaldehyde + NADH + H+  (cytosol)
   Genes: bsm:BSM4216_0410 or bfa:Bfae_07850 or msm:MSMEG_6616 or asg:FB03_05125

2. 1-Hydroxymethylnaphthalene:Nad+ Oxidoreductase, EC 1.1.1.1
   1-Naphthalenemethanol + NAD ⇌ 1-Naphthaldehyde + NADH + H+  (cytosol)
   Genes: bsm:BSM4216_0410 or bfa:Bfae_07850 or msm:MSMEG_6616 or asg:FB03_05125

3. Salicylate,Nadh:Oxygen Oxidoreductase (1-Hydroxylating,Decarboxylating), EC 1.14.13.1
   m-Cresotic acid + NADH + O2 + 2 H+ → 4-Methylcatechol + H2O + NAD + CO2  (cytosol)
   Genes: cid:P73_3884

4. Salicylate,Nadh:Oxygen Oxidoreductase (1-Hydroxylating,Decarboxylating), EC 1.14.13.1
   3-Methylsalicylate + NADH + O2 + 2 H+ → 3-Methylcatechol + H2O + NAD + CO2  (cytosol)
   Genes: cid:P73_3884

5. Salicylate,Nadh:Oxygen Oxidoreductase (1-Hydroxylating,Decarboxylating), EC 1.14.13.1
   4-Hydroxymethylsalicylate + NADH + O2 + 2 H+ → 4-Hydroxymethylcatechol + H2O + NAD + CO2  (cytosol)
   Genes: cid:P73_3884